Organism: Carpinus fangiana
Source: MapMan bin assignment (PLAZA 5.0)

Genes assigned to this bin (1):
- Cfa011824

MapMan bin: Photosynthesis > photophosphorylation > chlororespiration > NADH dehydrogenase-like (NDH) complex > subcomplex A > component NdhN
Identifier: 1.1.8.1.2.7
Parent bin: Photosynthesis > photophosphorylation > chlororespiration > NADH dehydrogenase-like (NDH) complex > subcomplex A
